Pathway: Purine metabolism - Celeribacter ethanolicus
KEGG pathway ceh00230
Organism: Celeribacter ethanolicus (Prokaryotes > Bacteria > Alphaproteobacteria > Celeribacter)
Derived from the reference map by orthology, which does not show that the pathway is active here.
Class: Metabolism > Nucleotide metabolism

[De novo purine biosynthesis, PRPP + glutamine => IMP (module M00048, complete in this genome)]
Step 1: 5-Phospho-alpha-D-ribose 1-diphosphate + L-Glutamine => 5-Phosphoribosylamine. 5-Phosphoribosylamine + Diphosphate + L-Glutamate <=> L-Glutamine + 5-Phospho-alpha-D-ribose 1-diphosphate + H2O (R01072, EC 2.4.2.14). Catalysed by amidophosphoribosyltransferase: CEW89_07325.
Step 2: 5-Phosphoribosylamine => 5'-Phosphoribosylglycinamide. ATP + 5-Phosphoribosylamine + Glycine <=> ADP + Orthophosphate + 5'-Phosphoribosylglycinamide (R04144, EC 6.3.4.13). Catalysed by phosphoribosylamine---glycine ligase: CEW89_07865.
Step 3: 5'-Phosphoribosylglycinamide => 5'-Phosphoribosyl-N-formylglycinamide. 10-Formyltetrahydrofolate + 5'-Phosphoribosylglycinamide <=> Tetrahydrofolate + 5'-Phosphoribosyl-N-formylglycinamide (R04325, EC 2.1.2.2). Catalysed by phosphoribosylglycinamide formyltransferase 1: CEW89_03095.
Step 4: 5'-Phosphoribosyl-N-formylglycinamide => 2-(Formamido)-N1-(5'-phosphoribosyl)acetamidine. ATP + 5'-Phosphoribosyl-N-formylglycinamide + L-Glutamine + H2O <=> ADP + Orthophosphate + 2-(Formamido)-N1-(5'-phosphoribosyl)acetamidine + L-Glutamate (R04463, EC 6.3.5.3). Catalysed by phosphoribosylformylglycinamidine synthase subunit PurS: CEW89_06125; phosphoribosylformylglycinamidine synthase subunit PurQ / glutaminase: CEW89_06100; phosphoribosylformylglycinamidine synthase subunit PurL: CEW89_07010.
Step 5: 2-(Formamido)-N1-(5'-phosphoribosyl)acetamidine => Aminoimidazole ribotide. ATP + 2-(Formamido)-N1-(5'-phosphoribosyl)acetamidine <=> ADP + Orthophosphate + Aminoimidazole ribotide (R04208, EC 6.3.3.1). Catalysed by phosphoribosylformylglycinamidine cyclo-ligase: CEW89_03090.
Step 6: Aminoimidazole ribotide => 5-Carboxyamino-1-(5-phospho-D-ribosyl)imidazole. ATP + Aminoimidazole ribotide + HCO3- <=> ADP + Orthophosphate + 5-Carboxyamino-1-(5-phospho-D-ribosyl)imidazole (R07404, EC 6.3.4.18). Catalysed by 5-(carboxyamino)imidazole ribonucleotide synthase: CEW89_18035.
Step 7: 5-Carboxyamino-1-(5-phospho-D-ribosyl)imidazole <=> 1-(5-Phospho-D-ribosyl)-5-amino-4-imidazolecarboxylate (R07405, EC 5.4.99.18). Catalysed by 5-(carboxyamino)imidazole ribonucleotide mutase: purE (CEW89_18040).
Step 8: 1-(5-Phospho-D-ribosyl)-5-amino-4-imidazolecarboxylate <=> 1-(5'-Phosphoribosyl)-5-amino-4-(N-succinocarboxamide)-imidazole. ATP + 1-(5-Phospho-D-ribosyl)-5-amino-4-imidazolecarboxylate + L-Aspartate <=> ADP + Orthophosphate + 1-(5'-Phosphoribosyl)-5-amino-4-(N-succinocarboxamide)-imidazole (R04591, EC 6.3.2.6). Catalysed by phosphoribosylaminoimidazole-succinocarboxamide synthase: CEW89_06130.
Step 9: 1-(5'-Phosphoribosyl)-5-amino-4-(N-succinocarboxamide)-imidazole <=> 1-(5'-Phosphoribosyl)-5-amino-4-imidazolecarboxamide. 1-(5'-Phosphoribosyl)-5-amino-4-(N-succinocarboxamide)-imidazole <=> Fumarate + 1-(5'-Phosphoribosyl)-5-amino-4-imidazolecarboxamide (R04559, EC 4.3.2.2). Catalysed by adenylosuccinate lyase: CEW89_06620.
Step 10: 1-(5'-Phosphoribosyl)-5-amino-4-imidazolecarboxamide => 1-(5'-Phosphoribosyl)-5-formamido-4-imidazolecarboxamide. 10-Formyltetrahydrofolate + 1-(5'-Phosphoribosyl)-5-amino-4-imidazolecarboxamide <=> Tetrahydrofolate + 1-(5'-Phosphoribosyl)-5-formamido-4-imidazolecarboxamide (R04560, EC 2.1.2.3). Catalysed by phosphoribosylaminoimidazolecarboxamide formyltransferase / IMP cyclohydrolase: CEW89_11720.
Step 11: 1-(5'-Phosphoribosyl)-5-formamido-4-imidazolecarboxamide <=> IMP. IMP + H2O <=> 1-(5'-Phosphoribosyl)-5-formamido-4-imidazolecarboxamide (R01127, EC 3.5.4.10). Catalysed by phosphoribosylaminoimidazolecarboxamide formyltransferase / IMP cyclohydrolase: CEW89_11720.

[Adenine ribonucleotide degradation, AMP => Urate (module M00958, complete in this genome)]
Step 1: AMP => IMP. Reaction R00181. No gene is listed for this step.
Step 2: IMP => Inosine. IMP + H2O <=> Inosine + Orthophosphate (R01126, EC 3.1.3.5). Catalysed by 5'/3'-nucleotidase: CEW89_07340; 5'-nucleotidase / UDP-sugar diphosphatase: CEW89_18555.
Step 3: From the substrate of step 1: AMP => Adenosine. AMP + H2O <=> Adenosine + Orthophosphate (R00183, EC 3.1.3.5). Catalysed by 5'/3'-nucleotidase: CEW89_07340; 5'-nucleotidase / UDP-sugar diphosphatase: CEW89_18555.
Step 4: Adenosine => Inosine. Adenosine + H2O <=> Inosine + Ammonia (R01560, EC 3.5.4.4). Catalysed by adenosine deaminase: CEW89_18460; purine-nucleoside/S-methyl-5'-thioadenosine phosphorylase / adenosine deaminase: CEW89_18095.
Step 5: Inosine <=> Hypoxanthine. Inosine + Orthophosphate <=> Hypoxanthine + alpha-D-Ribose 1-phosphate (R01863, EC 2.4.2.1). Catalysed by purine-nucleoside phosphorylase: deoD (CEW89_10040); purine-nucleoside/S-methyl-5'-thioadenosine phosphorylase / adenosine deaminase: CEW89_18095.
Step 6: Hypoxanthine => Xanthine. Hypoxanthine + NAD+ + H2O <=> Xanthine + NADH + H+ (R01768, EC 1.17.1.4). Catalysed by xanthine dehydrogenase small subunit: xdhA (CEW89_09765); xanthine dehydrogenase large subunit: xdhB (CEW89_09770).
Step 7: Xanthine => Urate. Xanthine + NAD+ + H2O <=> Urate + NADH + H+ (R02103, EC 1.17.1.4). Catalysed by xanthine dehydrogenase small subunit: xdhA; xanthine dehydrogenase large subunit: xdhB.

[Guanine ribonucleotide biosynthesis, IMP => GDP,GTP (module M00050, complete in this genome)]
Step 1: IMP => Xanthosine 5'-phosphate. IMP + NAD+ + H2O <=> Xanthosine 5'-phosphate + NADH + H+ (R01130, EC 1.1.1.205). Catalysed by IMP dehydrogenase: CEW89_05330.
Step 2: Xanthosine 5'-phosphate => GMP. ATP + Xanthosine 5'-phosphate + Ammonia <=> AMP + Diphosphate + GMP (R01230, EC 6.3.5.2). Catalysed by GMP synthase (glutamine-hydrolysing): CEW89_02520, CEW89_05145. Alternatively: ATP + Xanthosine 5'-phosphate + L-Glutamine + H2O <=> AMP + Diphosphate + GMP + L-Glutamate (R01231, EC 6.3.5.2). Catalysed by GMP synthase (glutamine-hydrolysing): CEW89_02520, CEW89_05145.
Step 3: GMP <=> GDP. ATP + GMP <=> ADP + GDP (R00332, EC 2.7.4.8). Catalysed by guanylate kinase: CEW89_03630.
Step 4: GDP <=> GTP. ATP + GDP <=> ADP + GTP (R00330, EC 2.7.4.6). Catalysed by nucleoside-diphosphate kinase: CEW89_02860.

[Adenine ribonucleotide biosynthesis, IMP => ADP,ATP (module M00049, complete in this genome)]
Step 1: IMP => N6-(1,2-Dicarboxyethyl)-AMP. GTP + IMP + L-Aspartate <=> GDP + Orthophosphate + N6-(1,2-Dicarboxyethyl)-AMP (R01135, EC 6.3.4.4). Catalysed by adenylosuccinate synthase: CEW89_07945.
Step 2: N6-(1,2-Dicarboxyethyl)-AMP => AMP. N6-(1,2-Dicarboxyethyl)-AMP <=> Fumarate + AMP (R01083, EC 4.3.2.2). Catalysed by adenylosuccinate lyase: CEW89_06620.
Step 3: AMP <=> ADP. ATP + AMP <=> 2 ADP (R00127, EC 2.7.4.3). Catalysed by adenylate kinase: CEW89_05820, CEW89_15225.
Step 4: ADP <=> ATP. ATP + NDP <=> ADP + Nucleoside triphosphate (R00331, EC 2.7.4.6). Catalysed by nucleoside-diphosphate kinase: CEW89_02860.

[Deoxyribonucleotide biosynthesis, ADP/GDP/CDP/UDP => dATP/dGTP/dCTP/dUTP (module M00053, complete in this genome)]
Step 1: ADP => dADP. dADP + Thioredoxin disulfide + H2O <=> Thioredoxin + ADP (R02017, EC 1.17.4.1). Catalysed by ribonucleoside-diphosphate reductase alpha chain: CEW89_01290, CEW89_09725, CEW89_12565; ribonucleoside-diphosphate reductase beta chain: nrdF (CEW89_12560).
Step 2: dADP <=> dATP. ATP + dADP <=> ADP + dATP (R01137, EC 2.7.4.6). Catalysed by nucleoside-diphosphate kinase: CEW89_02860.
Step 3: New starting compound: GDP => dGDP. dGDP + Thioredoxin disulfide + H2O <=> GDP + Thioredoxin (R02019, EC 1.17.4.1). Catalysed by ribonucleoside-diphosphate reductase alpha chain: CEW89_01290, CEW89_09725, CEW89_12565; ribonucleoside-diphosphate reductase beta chain: nrdF.
Step 4: dGDP <=> dGTP. ATP + dGDP <=> ADP + dGTP (R01857, EC 2.7.4.6). Catalysed by nucleoside-diphosphate kinase: CEW89_02860.
Step 5: New starting compound: CDP => dCDP. dCDP + Thioredoxin disulfide + H2O <=> Thioredoxin + CDP (R02024, EC 1.17.4.1). Catalysed by ribonucleoside-diphosphate reductase alpha chain: CEW89_01290, CEW89_09725, CEW89_12565; ribonucleoside-diphosphate reductase beta chain: nrdF.
Step 6: dCDP => dCTP. ATP + dCDP <=> ADP + dCTP (R02326, EC 2.7.4.6). Catalysed by nucleoside-diphosphate kinase: CEW89_02860.
Step 7: New starting compound: UDP => dUDP. dUDP + Thioredoxin disulfide + H2O <=> Thioredoxin + UDP (R02018, EC 1.17.4.1). Catalysed by ribonucleoside-diphosphate reductase alpha chain: CEW89_01290, CEW89_09725, CEW89_12565; ribonucleoside-diphosphate reductase beta chain: nrdF.
Step 8: dUDP => dUTP. ATP + dUDP <=> ADP + dUTP (R02331, EC 2.7.4.6). Catalysed by nucleoside-diphosphate kinase: CEW89_02860.

[Guanine ribonucleotide degradation, GMP => Urate (module M00959, complete in this genome)]
Step 1: GMP => Guanosine. GMP + H2O <=> Guanosine + Orthophosphate (R01227, EC 3.1.3.5). Catalysed by 5'/3'-nucleotidase: CEW89_07340; 5'-nucleotidase / UDP-sugar diphosphatase: CEW89_18555.
Step 2: Guanosine <=> Guanine. Guanosine + Orthophosphate <=> Guanine + alpha-D-Ribose 1-phosphate (R02147, EC 2.4.2.1). Catalysed by purine-nucleoside phosphorylase: deoD; purine-nucleoside/S-methyl-5'-thioadenosine phosphorylase / adenosine deaminase: CEW89_18095.
Step 3: Guanine => Xanthine. Guanine + H2O <=> Xanthine + Ammonia (R01676, EC 3.5.4.3). Catalysed by guanine deaminase: guaD (CEW89_19095).
Step 4: Xanthine => Urate. Reaction R02103 (xdhA, xdhB), as in step 7 of module M00958.

[Further reactions]
* 5-Hydroxyisourate => 5-Hydroxy-2-oxo-4-ureido-2,5-dihydro-1H-imidazole-5-carboxylate. 5-Hydroxyisourate + H2O <=> 5-Hydroxy-2-oxo-4-ureido-2,5-dihydro-1H-imidazole-5-carboxylate (R06601, EC 3.5.2.17). Catalysed by 5-hydroxyisourate hydrolase: uraH (CEW89_10325).
* (S)-Allantoin <=> Allantoate. (S)-Allantoin + H2O <=> Allantoate (R02425, EC 3.5.2.5). Catalysed by allantoinase: uraD (CEW89_10330).
* D-Ribose 5-phosphate => 5-Phospho-alpha-D-ribose 1-diphosphate. ATP + D-Ribose 5-phosphate <=> AMP + 5-Phospho-alpha-D-ribose 1-diphosphate (R01049, EC 2.7.6.1). Catalysed by ribose-phosphate pyrophosphokinase: CEW89_09225.
* 1-(5'-Phosphoribosyl)-5-amino-4-imidazolecarboxamide <=> 5-Amino-4-imidazolecarboxyamide. 1-(5'-Phosphoribosyl)-5-amino-4-imidazolecarboxamide + Diphosphate <=> 5-Amino-4-imidazolecarboxyamide + 5-Phospho-alpha-D-ribose 1-diphosphate (R04378, EC 2.4.2.7). Catalysed by adenine phosphoribosyltransferase: CEW89_17715.
* AMP => Adenine. AMP + H2O <=> Adenine + D-Ribose 5-phosphate (R00182, EC 3.2.2.4). Catalysed by AMP nucleosidase: CEW89_12445.
* Adenine => Hypoxanthine. Adenine + H2O <=> Hypoxanthine + Ammonia (R01244, EC 3.5.4.2). Catalysed by adenine deaminase: ade (CEW89_04655).
* Hypoxanthine => IMP. IMP + Diphosphate <=> Hypoxanthine + 5-Phospho-alpha-D-ribose 1-diphosphate (R01132, EC 2.4.2.8). Catalysed by hypoxanthine phosphoribosyltransferase: hpt (CEW89_05105).
* Adenine <=> Deoxyadenosine. Deoxyadenosine + Orthophosphate <=> Adenine + 2-Deoxy-D-ribose 1-phosphate (R02557, EC 2.4.2.1). Catalysed by purine-nucleoside phosphorylase: deoD.
* dAMP <=> dADP. ATP + dAMP <=> ADP + dADP (R01547, EC 2.7.4.3). Catalysed by adenylate kinase: CEW89_05820, CEW89_15225.
* dAMP <=> Deoxyadenosine. dAMP + H2O <=> Deoxyadenosine + Orthophosphate (R02088, EC 3.1.3.5, 3.1.3.89). Catalysed by 5'/3'-nucleotidase: CEW89_07340; 5'-nucleotidase: CEW89_13030; 5'-nucleotidase / UDP-sugar diphosphatase: CEW89_18555.
* Deoxyadenosine => Deoxyinosine. Deoxyadenosine + H2O <=> Deoxyinosine + Ammonia (R02556, EC 3.5.4.4). Catalysed by adenosine deaminase: CEW89_18460.
* Deoxyinosine <=> Hypoxanthine. Deoxyinosine + Orthophosphate <=> Hypoxanthine + 2-Deoxy-D-ribose 1-phosphate (R02748, EC 2.4.2.1). Catalysed by purine-nucleoside phosphorylase: deoD.
* AMP <=> Adenine. AMP + Diphosphate <=> Adenine + 5-Phospho-alpha-D-ribose 1-diphosphate (R00190, EC 2.4.2.7). Catalysed by adenine phosphoribosyltransferase: CEW89_17715.
* Adenosine <=> Adenine. Adenosine + Orthophosphate <=> Adenine + alpha-D-Ribose 1-phosphate (R01561, EC 2.4.2.1). Catalysed by purine-nucleoside phosphorylase: deoD; purine-nucleoside/S-methyl-5'-thioadenosine phosphorylase / adenosine deaminase: CEW89_18095.
* Xanthine => Xanthosine 5'-phosphate. Xanthosine 5'-phosphate + Diphosphate <=> Xanthine + 5-Phospho-alpha-D-ribose 1-diphosphate (R02142, EC 2.4.2.22, 2.4.2.8). Catalysed by hypoxanthine phosphoribosyltransferase: hpt; xanthine phosphoribosyltransferase: CEW89_01220.
* Xanthosine 5'-phosphate => Xanthosine. Xanthosine 5'-phosphate + H2O <=> Xanthosine + Orthophosphate (R02719, EC 3.1.3.5). Catalysed by 5'/3'-nucleotidase: CEW89_07340; 5'-nucleotidase / UDP-sugar diphosphatase: CEW89_18555.
* Xanthosine <=> Xanthine. Xanthosine + Orthophosphate <=> Xanthine + alpha-D-Ribose 1-phosphate (R02297, EC 2.4.2.1). Catalysed by purine-nucleoside phosphorylase: deoD.
* (S)-Allantoin <=> (R)(-)-Allantoin (R03925, EC 5.1.99.3). Catalysed by allantoin racemase: CEW89_11305.
* (S)-Ureidoglycine => (S)-Ureidoglycolate. (S)-Ureidoglycine + H2O <=> (S)-Ureidoglycolate + Ammonia (R05554, EC 3.5.3.26). Catalysed by (S)-ureidoglycine aminohydrolase: CEW89_10335.
* (S)-Ureidoglycolate <=> Urea + Glyoxylate. (S)-Ureidoglycolate <=> Glyoxylate + Urea (R00776, EC 4.3.2.3). Catalysed by ureidoglycolate lyase: CEW89_10340.
* Urea => HCO3- + Ammonia. Urea + 2 H2O <=> HCO3- + 2 Ammonia (R13420, EC 3.5.1.5). Catalysed by urease subunit alpha: ureC (CEW89_07255); urease subunit beta: CEW89_07265; urease subunit gamma: CEW89_07270.
* ATP => AMP. ATP + H2O <=> AMP + Diphosphate (R00087, EC 3.6.1.9). Catalysed by nucleoside triphosphate diphosphatase: CEW89_03125.
* 3',5'-Cyclic AMP => AMP. 3',5'-Cyclic AMP + H2O <=> AMP (R00191, EC 3.1.4.53). Catalysed by 3',5'-cyclic-AMP phosphodiesterase: CEW89_15740.
* Guanine => GMP. GMP + Diphosphate <=> Guanine + 5-Phospho-alpha-D-ribose 1-diphosphate (R01229, EC 2.4.2.22, 2.4.2.8). Catalysed by hypoxanthine phosphoribosyltransferase: hpt; xanthine phosphoribosyltransferase: CEW89_01220.
* dGTP => dGMP. dGTP + H2O <=> dGMP + Diphosphate (R01855, EC 3.6.1.-). Catalysed by XTP/dITP diphosphohydrolase: rdgB (CEW89_12875).
* dGMP <=> Deoxyguanosine. dGMP + H2O <=> Deoxyguanosine + Orthophosphate (R01968, EC 3.1.3.5, 3.1.3.89). Catalysed by 5'/3'-nucleotidase: CEW89_07340; 5'-nucleotidase: CEW89_13030; 5'-nucleotidase / UDP-sugar diphosphatase: CEW89_18555.
* dGMP <=> dGDP. ATP + dGMP <=> ADP + dGDP (R02090, EC 2.7.4.8). Catalysed by guanylate kinase: CEW89_03630.
* N6-Succino-2-amino-2'-deoxyadenylate => dZMP. N6-Succino-2-amino-2'-deoxyadenylate <=> dZMP + Fumarate (R12851, EC 4.3.2.2). Catalysed by adenylosuccinate lyase: CEW89_06620.
* dZMP => dZDP. dZMP + ATP <=> dZDP + ADP (R12852, EC 2.7.4.8). Catalysed by guanylate kinase: CEW89_03630.
* dZDP => dZTP. dZDP + ATP <=> dZTP + ADP (R12853, EC 2.7.4.6). Catalysed by nucleoside-diphosphate kinase: CEW89_02860.
* Deoxyguanosine <=> Guanine. Deoxyguanosine + Orthophosphate <=> Guanine + 2-Deoxy-D-ribose 1-phosphate (R01969, EC 2.4.2.1). Catalysed by purine-nucleoside phosphorylase: deoD.
* dGTP => Deoxyguanosine. dGTP + H2O <=> Deoxyguanosine + Triphosphate (R01856, EC 3.1.5.1). Catalysed by dGTPase: CEW89_02630, CEW89_16995.
* GTP => GMP. GTP + H2O <=> GMP + Diphosphate (R00426, EC 3.6.1.9). Catalysed by nucleoside triphosphate diphosphatase: CEW89_03125.
* GTP => Guanosine 3'-diphosphate 5'-triphosphate. ATP + GTP <=> AMP + Guanosine 3'-diphosphate 5'-triphosphate (R00429, EC 2.7.6.5). Catalysed by GTP diphosphokinase / guanosine-3',5'-bis(diphosphate) 3'-diphosphatase: CEW89_14795.
* Guanosine 3'-diphosphate 5'-triphosphate <=> Guanosine 3',5'-bis(diphosphate). Guanosine 3'-diphosphate 5'-triphosphate + H2O <=> Guanosine 3',5'-bis(diphosphate) + Orthophosphate (R03409, EC 3.6.1.11, 3.6.1.40). Catalysed by exopolyphosphatase / guanosine-5'-triphosphate,3'-diphosphate pyrophosphatase: CEW89_03435, CEW89_19265.
* Guanosine 3',5'-bis(diphosphate) <=> GDP. Guanosine 3',5'-bis(diphosphate) + H2O <=> GDP + Diphosphate (R00336, EC 3.1.7.2). Catalysed by GTP diphosphokinase / guanosine-3',5'-bis(diphosphate) 3'-diphosphatase: CEW89_14795.
* IDP <=> ITP. ATP + IDP <=> ADP + ITP (R00722, EC 2.7.4.6). Catalysed by nucleoside-diphosphate kinase: CEW89_02860.
* ITP => IMP. ITP + H2O <=> IMP + Diphosphate (R00720, EC 3.6.1.66). Catalysed by XTP/dITP diphosphohydrolase: rdgB; nucleoside triphosphate diphosphatase: CEW89_03125.
* ADP-ribose => D-Ribose 5-phosphate. ADP-ribose + H2O <=> AMP + D-Ribose 5-phosphate (R01054, EC 3.6.1.13, 3.6.1.-). Catalysed by ADP-ribose diphosphatase: CEW89_03295.
* alpha-D-Ribose 1-phosphate <=> D-Ribose 5-phosphate (R01057, EC 5.4.2.2, 5.4.2.7). Catalysed by phosphoglucomutase: CEW89_00640; phosphopentomutase: CEW89_18455.
* XTP => Xanthosine 5'-phosphate. XTP + H2O <=> Xanthosine 5'-phosphate + Diphosphate (R02720, EC 3.6.1.66). Catalysed by XTP/dITP diphosphohydrolase: rdgB.
* dIDP <=> dITP. ATP + dIDP <=> ADP + dITP (R03530, EC 2.7.4.6). Catalysed by nucleoside-diphosphate kinase: CEW89_02860.
* dITP => 2'-Deoxyinosine 5'-phosphate. dITP + H2O <=> 2'-Deoxyinosine 5'-phosphate + Diphosphate (R03531, EC 3.6.1.66). Catalysed by XTP/dITP diphosphohydrolase: rdgB.
* 2',3'-Cyclic AMP => 3'-AMP. 2',3'-Cyclic AMP + H2O <=> 3'-AMP (R03537, EC 3.1.4.16). Catalysed by 2',3'-cyclic-nucleotide 2'-phosphodiesterase / 3'-nucleotidase: CEW89_10720; 2',3'-cyclic-nucleotide 2'-phosphodiesterase: CEW89_19115.
* 3'-AMP => Adenosine. 3'-AMP + H2O <=> Adenosine + Orthophosphate (R01562, EC 3.1.3.6). Catalysed by 2',3'-cyclic-nucleotide 2'-phosphodiesterase / 3'-nucleotidase: CEW89_10720; 5'/3'-nucleotidase: CEW89_07340.
* 2',3'-Cyclic GMP => Guanosine 3'-phosphate. 2',3'-Cyclic GMP + H2O <=> Guanosine 3'-phosphate (R05135, EC 3.1.4.16). Catalysed by 2',3'-cyclic-nucleotide 2'-phosphodiesterase / 3'-nucleotidase: CEW89_10720; 2',3'-cyclic-nucleotide 2'-phosphodiesterase: CEW89_19115.
* Guanosine 3'-phosphate => Guanosine. Guanosine 3'-phosphate + H2O <=> Guanosine + Orthophosphate (R02148, EC 3.1.3.6). Catalysed by 2',3'-cyclic-nucleotide 2'-phosphodiesterase / 3'-nucleotidase: CEW89_10720; 5'/3'-nucleotidase: CEW89_07340.
* Sulfate => Adenylyl sulfate. ATP + Sulfate <=> Diphosphate + Adenylyl sulfate (R00529, EC 2.7.7.4). Catalysed by sulfate adenylyltransferase: CEW89_18070.

[Modules complete in this genome]
* De novo purine biosynthesis, PRPP + glutamine => IMP (M00048)
* Adenine ribonucleotide biosynthesis, IMP => ADP,ATP (M00049)
* Guanine ribonucleotide biosynthesis, IMP => GDP,GTP (M00050)
* Deoxyribonucleotide biosynthesis, ADP/GDP/CDP/UDP => dATP/dGTP/dCTP/dUTP (M00053)
* PRPP biosynthesis, ribose-5P => PRPP (M00005)
* Guanine ribonucleotide degradation, GMP => Urate (M00959)
* Adenine ribonucleotide degradation, AMP => Urate (M00958)
